L-arginine biosynthesis in Pontibacter actiniarum

Class: Amino-acid biosynthesis. Proteins placed by automatic annotation (unreviewed entries).

Sub-pathway: N(2)-acetyl-L-ornithine from L-glutamate
Step 2 of 4: acetylglutamate kinase (EC 2.7.2.8). Genes: argB (CA264_06235, A0A1X9YQD3)
  N-acetyl-L-glutamate + ATP = N-acetyl-L-glutamyl 5-phosphate + ADP [RHEA:14629]
Step 3 of 4: N-acetyl-gamma-glutamyl-phosphate reductase (EC 1.2.1.38). Genes: argC (CA264_06250, A0A1X9YQC3)
  N-acetyl-L-glutamate 5-semialdehyde + phosphate + NADP(+) = N-acetyl-L-glutamyl 5-phosphate + NADPH + H(+) [RHEA:21588]

Sub-pathway: carbamoyl phosphate from bicarbonate
Step 1 of 1: carbamoyl-phosphate synthase (glutamine-hydrolyzing) (EC 6.3.5.5). Genes: carA (CA264_19490, A0A1X9YWV2)
  hydrogencarbonate + L-glutamine + 2 ATP + H2O = carbamoyl phosphate + L-glutamate + 2 ADP + phosphate + 2 H(+) [RHEA:18633]
  L-glutamine + H2O = L-glutamate + NH4(+) [RHEA:15889]

Sub-pathway: L-arginine from L-ornithine and carbamoyl phosphate
Step 3 of 3: argininosuccinate lyase (EC 4.3.2.1). Genes: argH (CA264_06225, A0A1X9YQA2)
  2-(N(omega)-L-arginino)succinate = fumarate + L-arginine [RHEA:24020]

Not placed at a step:
Member: N-succinylornithine carbamoyltransferase (EC 2.1.3.11). Genes: argF' (CA264_06240, A0A1X9YQC6)
  N(2)-succinyl-L-ornithine + carbamoyl phosphate = N(2)-succinyl-L-citrulline + phosphate + H(+) [RHEA:25884]
Other members. Genes: CA264_06255 (A0A1X9YQB0)
